A KEGG organism pathway
Organism: Vibrio chagasii YSX05
Derived from the reference map by orthology, which does not show that the pathway is active here.
Only part of this genome's gene assignments is listed here.

Reaction sequence 1 (genes listed for only part of it):
Step 1: 5-Phospho-alpha-D-ribose 1-diphosphate <=> 1-(5-Phospho-D-ribosyl)-ATP. Reaction R01071.
Step 2: 1-(5-Phospho-D-ribosyl)-ATP => Phosphoribosyl-AMP. Reaction R04035.
Step 3: Phosphoribosyl-AMP => 5-(5-Phospho-D-ribosylaminoformimino)-1-(5-phosphoribosyl)-imidazole-4-carboxamide. Reaction R04037.
Step 4: 5-(5-Phospho-D-ribosylaminoformimino)-1-(5-phosphoribosyl)-imidazole-4-carboxamide => N-(5'-Phospho-D-1'-ribulosylformimino)-5-amino-1-(5''-phospho-D-ribosyl)-4-imidazolecarboxamide. Reaction R04640.
Step 5: N-(5'-Phospho-D-1'-ribulosylformimino)-5-amino-1-(5''-phospho-D-ribosyl)-4-imidazolecarboxamide => D-erythro-1-(Imidazol-4-yl)glycerol 3-phosphate. Reaction R04558.
Step 6: D-erythro-1-(Imidazol-4-yl)glycerol 3-phosphate => 3-(Imidazol-4-yl)-2-oxopropyl phosphate. D-erythro-1-(Imidazol-4-yl)glycerol 3-phosphate <=> 3-(Imidazol-4-yl)-2-oxopropyl phosphate + H2O (R03457, EC 4.2.1.19). Catalysed by imidazoleglycerol-phosphate dehydratase / histidinol-phosphatase: hisB (L0991_08085).
Step 7: 3-(Imidazol-4-yl)-2-oxopropyl phosphate <=> L-Histidinol phosphate. L-Histidinol phosphate + 2-Oxoglutarate <=> 3-(Imidazol-4-yl)-2-oxopropyl phosphate + L-Glutamate (R03243, EC 2.6.1.9). Catalysed by histidinol-phosphate aminotransferase: hisC (L0991_08090).
Step 8: L-Histidinol phosphate => L-Histidinol. L-Histidinol phosphate + H2O <=> L-Histidinol + Orthophosphate (R03013, EC 3.1.3.15). Catalysed by imidazoleglycerol-phosphate dehydratase / histidinol-phosphatase: hisB.
Step 9: L-Histidinol => L-Histidinal. L-Histidinol + NAD+ <=> L-Histidinal + NADH + H+ (R03012, EC 1.1.1.23). Catalysed by histidinol dehydrogenase: hisD (L0991_08095).
Step 10: L-Histidinal => L-Histidine. L-Histidinal + H2O + NAD+ <=> L-Histidine + NADH + H+ (R01163, EC 1.1.1.23). Catalysed by histidinol dehydrogenase: hisD.

Further reactions:
* L-Glutamate + L-Cysteine => gamma-L-Glutamyl-L-cysteine. ATP + L-Glutamate + L-Cysteine <=> ADP + Orthophosphate + gamma-L-Glutamyl-L-cysteine (R00894, EC 6.3.2.2). Catalysed by glutamate---cysteine ligase: gshA (L0991_00375).

This pathway is Histidine metabolism - Vibrio chagasii YSX05.
KEGG pathway vcg00340
Class: Metabolism > Amino acid metabolism

Modules complete in this genome:
* Histidine biosynthesis, PRPP => histidine (M00026)
